MapMan bin: Photosynthesis > photophosphorylation > chlororespiration > NADH dehydrogenase-like (NDH) complex > subcomplex A > component NdhL
Species: Triticum dicoccoides
Database: MapMan bin assignment (PLAZA 5.0)
Identifier: 1.1.8.1.2.5
Parent bin: Photosynthesis > photophosphorylation > chlororespiration > NADH dehydrogenase-like (NDH) complex > subcomplex A

Genes assigned to this bin (1):
- TRIDC5AG036600
